NAD biosynthesis in Pelodictyon luteolum DSM 273

Genome GCF_000012485.1 (Chlorobiota); 6 of 9 orthologous groups present.

- NadB, Aspartate oxidase (COG0029; EC 1.4.3.16): PLUT_RS02945 (WP_041463754.1, 531 aa)
- NadA, Quinolinate synthase (COG0379; EC 2.5.1.72): PLUT_RS02995 (WP_011357333.1, 321 aa)
- NadC, Nicotinate-nucleotide pyrophosphorylase (COG0157; EC 2.4.2.19): PLUT_RS01405 (WP_203415239.1, 292 aa), PLUT_RS08815 (WP_011358433.1, 285 aa)
- NadD, Nicotinate mononucleotide adenylyltransferase (COG1057; EC 2.7.7.18): PLUT_RS10810 (WP_011358805.1, 194 aa)
- NadE, NAD+ synthase (COG0171; EC 6.3.1.5): PLUT_RS02940 (WP_011357322.1, 277 aa)
- PncC, Nicotinamide mononucleotide deamidase (COG1546; EC 3.5.1.42): PLUT_RS10255 (WP_011358694.1, 431 aa)
Not found in this genome: PncB (COG1488), NadR (COG1056), NadR3 (COG3172)
